Clusters of the STRING functional association network
Organism: Trifolium pratense

Reverse transcriptase/retrotransposon-derived protein, RNase H-like domain, and Reverse transcriptase, RNase H-like domain: L195_g063266, L195_g019106, L195_g007894, L195_g011540, L195_g013398
Mixed, incl. TRAMP complex, and Methyl-CpG-binding domain-containing protein 13-like: L195_g059609, L195_g052339, L195_g060721, L195_g063486, L195_g056555, L195_g057868, L195_g030350, L195_g030226, L195_g031299, L195_g032307, L195_g033604, L195_g035288, L195_g037044, L195_g038823, L195_g042201, L195_g038432, L195_g044285, L195_g016544, L195_g017661, L195_g020009, L195_g020714, L195_g020800, L195_g021433, L195_g003785, L195_g004439, L195_g004956, L195_g007018, L195_g010457, L195_g010670, L195_g010671, L195_g011230
TRAMP complex, and Methyl-CpG-binding domain-containing protein 13-like: L195_g059609, L195_g052339, L195_g060721, L195_g063486, L195_g056555, L195_g057868, L195_g030350, L195_g030226, L195_g031299, L195_g033604, L195_g035288, L195_g037044, L195_g042201, L195_g038432, L195_g044285, L195_g016544, L195_g017661, L195_g020714, L195_g020800, L195_g021433, L195_g004439, L195_g004956, L195_g007018, L195_g010457, L195_g010670, L195_g010671
Mixed, incl. Glyoxalase/Bleomycin resistance protein/Dioxygenase superfamily, and Branched-chain amino acid transmembrane transporter activity: L195_g049244, L195_g056115, L195_g056337, L195_g027474, L195_g028796, L195_g028838, L195_g029217, L195_g030612, L195_g033349, L195_g034951, L195_g035518, L195_g024663, L195_g036079, L195_g037390, L195_g037703, L195_g039029, L195_g018787, L195_g021630, L195_g021838, L195_g022438, L195_g024186, L195_g025345, L195_g004752, L195_g005068, L195_g005804, L195_g006780, L195_g008974, L195_g013795
Mixed, incl. Branched-chain amino acid transmembrane transporter activity, and BCAS3-like: L195_g027474, L195_g028796, L195_g029217, L195_g035518, L195_g024663, L195_g036079, L195_g039029, L195_g018787, L195_g021630, L195_g022438, L195_g024186, L195_g005068, L195_g005804, L195_g008974, L195_g013795
Branched-chain amino acid transmembrane transporter activity, and Domain of unknown function (DUF4793): L195_g029217, L195_g035518, L195_g024663, L195_g036079, L195_g039029
Nucleotidyltransferase Trf4-like, and Methyl-CpG-binding domain-containing protein 13-like: L195_g059609, L195_g052339, L195_g030350, L195_g030226, L195_g031299, L195_g033604, L195_g037044, L195_g038432, L195_g017661, L195_g021433, L195_g007018, L195_g010670, L195_g010671
Mixed, incl. BCAS3-like, and Branched-chain amino acid transmembrane transporter activity: L195_g027474, L195_g018787, L195_g021630, L195_g024186, L195_g005068, L195_g005804, L195_g013795
Glyoxalase/Bleomycin resistance protein/Dioxygenase superfamily, and Protein of unknown function DUF1997: L195_g049244, L195_g056115, L195_g056337, L195_g028838, L195_g030612, L195_g034951, L195_g037390, L195_g037703, L195_g025345, L195_g006780
Response to nickel cation, and Protein of unknown function DUF1997: L195_g028838, L195_g030612, L195_g037390, L195_g025345, L195_g006780
Glyoxalase/Bleomycin resistance protein/Dioxygenase superfamily, and Glyoxalase/Bleomycin resistance protein/Dihydroxybiphenyl dioxygenase: L195_g049244, L195_g056115, L195_g056337, L195_g034951, L195_g037703
Mixed, incl. Chloride channel, core, and Ammonium transporter: L195_g058518, L195_g053343, L195_g020470, L195_g027323, L195_g028253, L195_g029050, L195_g029616, L195_g030084, L195_g008059, L195_g031574, L195_g033178, L195_g033414, L195_g037165, L195_g038306, L195_g038366, L195_g029027, L195_g038761, L195_g039147, L195_g039371, L195_g041067, L195_g041653, L195_g044325, L195_g047336, L195_g015655, L195_g016094, L195_g018438, L195_g018633, L195_g018725, L195_g021031, L195_g014874, L195_g022706, L195_g024090, L195_g024976, L195_g026678, L195_g026706, L195_g000623, L195_g000786, L195_g000806, L195_g001153, L195_g001943, L195_g002493, L195_g002980, L195_g003023, L195_g005292, L195_g005734, L195_g007268, L195_g009669, L195_g010479, L195_g010930, L195_g012292, L195_g013190, L195_g014125
Mixed, incl. Ammonium transporter, and ZPR1 family: L195_g053343, L195_g027323, L195_g028253, L195_g029616, L195_g030084, L195_g008059, L195_g031574, L195_g033178, L195_g037165, L195_g038306, L195_g029027, L195_g038761, L195_g039147, L195_g041653, L195_g044325, L195_g015655, L195_g018438, L195_g018633, L195_g021031, L195_g014874, L195_g022706, L195_g024090, L195_g024976, L195_g000623, L195_g002493, L195_g003023, L195_g005292, L195_g005734, L195_g007268, L195_g009669, L195_g010930
Nucleotidyltransferase Trf4-like: L195_g059609, L195_g030350, L195_g030226, L195_g037044, L195_g038432, L195_g017661, L195_g010670, L195_g010671
Ammonium transporter, and A20-like zinc finger: L195_g053343, L195_g027323, L195_g028253, L195_g029616, L195_g030084, L195_g031574, L195_g033178, L195_g038306, L195_g029027, L195_g038761, L195_g039147, L195_g041653, L195_g044325, L195_g018633, L195_g014874, L195_g022706, L195_g024090, L195_g024976, L195_g000623, L195_g005292, L195_g005734, L195_g009669
Ammonium transporter, and Osmosensor activity: L195_g053343, L195_g027323, L195_g028253, L195_g029616, L195_g031574, L195_g033178, L195_g038306, L195_g029027, L195_g038761, L195_g044325, L195_g018633, L195_g014874, L195_g022706, L195_g024090, L195_g024976, L195_g000623, L195_g005292
Ammonium transporter: L195_g053343, L195_g029616, L195_g031574, L195_g038306, L195_g038761, L195_g018633, L195_g022706, L195_g024090, L195_g024976, L195_g000623
Blood group Rhesus C/E/D polypeptide, and Nitrogen regulatory PII-like, alpha/beta: L195_g053343, L195_g031574, L195_g018633, L195_g022706, L195_g024976
ZPR1 family, and TLDc domain: L195_g008059, L195_g037165, L195_g018438, L195_g002493, L195_g003023, L195_g007268
Voltage gated chloride channel: L195_g033414, L195_g038366, L195_g039371, L195_g041067, L195_g047336, L195_g018725, L195_g026678, L195_g026706, L195_g000786, L195_g000806, L195_g001153, L195_g001943, L195_g012292, L195_g013190, L195_g014125
Voltage gated chloride channel: L195_g033414, L195_g038366, L195_g047336, L195_g018725, L195_g026678, L195_g026706, L195_g000786, L195_g000806, L195_g001153, L195_g013190
Chloride channel ClC-plant, and Peptidase C13 family: L195_g033414, L195_g047336, L195_g000786, L195_g001153, L195_g013190
Voltage gated chloride channel: L195_g039371, L195_g041067, L195_g001943, L195_g012292, L195_g014125
Coenzyme A biosynthetic process, and tRNA uridine(34) hydroxylase: L195_g028194, L195_g028926, L195_g029412, L195_g036640, L195_g038853, L195_g046853, L195_g016826, L195_g021241, L195_g025806, L195_g001229, L195_g001228, L195_g003356, L195_g003535, L195_g004621, L195_g008511, L195_g011925, L195_g013634
Coenzyme A biosynthetic process: L195_g028926, L195_g046853, L195_g025806, L195_g001229, L195_g001228, L195_g003356, L195_g003535, L195_g004621, L195_g008511, L195_g013634
Coenzyme A biosynthetic process: L195_g028926, L195_g001229, L195_g001228, L195_g004621, L195_g013634
Tetrapeptide transporter, OPT1/isp4, and Positive regulation of organ growth: L195_g048396, L195_g049513, L195_g051035, L195_g060349, L195_g052732, L195_g053524, L195_g053864, L195_g054594, L195_g062702, L195_g057671, L195_g031239, L195_g032779, L195_g037314, L195_g042104, L195_g044573, L195_g044828, L195_g046223, L195_g027825, L195_g047422, L195_g017737, L195_g020773, L195_g020849, L195_g025073, L195_g026769, L195_g001337, L195_g001785, L195_g001951, L195_g002643, L195_g003139, L195_g006938, L195_g012877, L195_g013197, L195_g013231, L195_g014119
Tetrapeptide transporter, OPT1/isp4: L195_g048396, L195_g049513, L195_g051035, L195_g060349, L195_g052732, L195_g053524, L195_g053864, L195_g054594, L195_g062702, L195_g057671, L195_g031239, L195_g032779, L195_g037314, L195_g042104, L195_g044573, L195_g044828, L195_g046223, L195_g027825, L195_g047422, L195_g017737, L195_g020773, L195_g020849, L195_g026769, L195_g001337, L195_g001951, L195_g002643, L195_g003139, L195_g012877, L195_g013197
Tetrapeptide transporter, OPT1/isp4: L195_g049513, L195_g051035, L195_g060349, L195_g052732, L195_g053524, L195_g053864, L195_g054594, L195_g057671, L195_g031239, L195_g032779, L195_g037314, L195_g042104, L195_g044573, L195_g044828, L195_g046223, L195_g027825, L195_g047422, L195_g017737, L195_g020773, L195_g020849, L195_g001951
Tetrapeptide transporter, OPT1/isp4: L195_g049513, L195_g051035, L195_g060349, L195_g052732, L195_g053524, L195_g053864, L195_g054594, L195_g057671, L195_g031239, L195_g032779, L195_g042104, L195_g044573, L195_g044828, L195_g027825, L195_g047422, L195_g020773
Tetrapeptide transporter, OPT1/isp4: L195_g051035, L195_g052732, L195_g054594, L195_g057671, L195_g031239, L195_g032779, L195_g047422, L195_g020773
Tetrapeptide transporter, OPT1/isp4: L195_g049513, L195_g060349, L195_g053864, L195_g042104, L195_g044573, L195_g027825
Positive regulation of organ growth, and Tetrapeptide transporter, OPT1/isp4: L195_g026769, L195_g001337, L195_g003139, L195_g012877, L195_g013197
Proton-dependent oligopeptide transporter family: L195_g048771, L195_g050281, L195_g053332, L195_g053463, L195_g055657, L195_g027704, L195_g028840, L195_g029738, L195_g030303, L195_g030447, L195_g032340, L195_g032121, L195_g036062, L195_g037960, L195_g039187, L195_g039504, L195_g040395, L195_g041937, L195_g044288, L195_g044409, L195_g045149, L195_g045259, L195_g046806, L195_g014989, L195_g015366, L195_g017323, L195_g017412, L195_g019929, L195_g023279, L195_g023568, L195_g023669, L195_g024172, L195_g024580, L195_g024579, L195_g026643, L195_g002644, L195_g005253, L195_g007690, L195_g011170, L195_g011168, L195_g012808, L195_g013933, L195_g014052, L195_g014555
Proton-dependent oligopeptide transporter family: L195_g048771, L195_g050281, L195_g053332, L195_g053463, L195_g027704, L195_g028840, L195_g029738, L195_g030447, L195_g032340, L195_g032121, L195_g036062, L195_g037960, L195_g039187, L195_g039504, L195_g041937, L195_g044288, L195_g044409, L195_g045149, L195_g045259, L195_g046806, L195_g015366, L195_g017323, L195_g017412, L195_g019929, L195_g023279, L195_g023568, L195_g023669, L195_g024172, L195_g024580, L195_g024579, L195_g002644, L195_g005253, L195_g011170, L195_g012808, L195_g013933, L195_g014052, L195_g014555
Proton-dependent oligopeptide transporter family: L195_g048771, L195_g053332, L195_g053463, L195_g027704, L195_g028840, L195_g029738, L195_g030447, L195_g032340, L195_g032121, L195_g036062, L195_g037960, L195_g039187, L195_g039504, L195_g041937, L195_g044288, L195_g044409, L195_g045149, L195_g045259, L195_g046806, L195_g015366, L195_g017323, L195_g017412, L195_g023568, L195_g024172, L195_g024580, L195_g024579, L195_g002644, L195_g005253, L195_g011170, L195_g012808, L195_g014555
Nitrate transmembrane transport, and Proton/oligopeptide cotransporters: L195_g048771, L195_g053332, L195_g053463, L195_g028840, L195_g029738, L195_g030447, L195_g032340, L195_g032121, L195_g037960, L195_g039187, L195_g041937, L195_g044288, L195_g044409, L195_g045149, L195_g045259, L195_g046806, L195_g015366, L195_g017323, L195_g024172, L195_g024580, L195_g012808, L195_g014555
TRAMP complex, and LDOC1-related: L195_g056555, L195_g057868, L195_g035288, L195_g042201, L195_g020714, L195_g020800, L195_g004956, L195_g010457
Mixed, incl. Nitrate transmembrane transport, and Dipeptide transport: L195_g048771, L195_g053332, L195_g053463, L195_g028840, L195_g030447, L195_g032340, L195_g032121, L195_g037960, L195_g039187, L195_g041937, L195_g044409, L195_g045149, L195_g045259, L195_g015366, L195_g012808
Dipeptide transport, and POT family: L195_g053463, L195_g028840, L195_g032340, L195_g039187, L195_g045149
